A KEGG organism pathway
Organism: Oricola thermophila (Prokaryotes > Bacteria > Alphaproteobacteria > Oricola)
The steps and any description are KEGG's general ones. This genome's genes are matched to them by orthology.

Reactions
5-Oxopentanoate <=> Glutarate. 5-Oxopentanoate + NAD+ + H2O <=> Glutarate + NADH + H+ (R02401, EC 1.2.1.20). Catalysed by succinate-semialdehyde dehydrogenase / glutarate-semialdehyde dehydrogenase: HTY61_12365.
Glutarate => Glutaryl-CoA. Glutarate + Succinyl-CoA <=> Glutaryl-CoA + Succinate (R13035, EC 2.8.3.-). Catalysed by glutaryl-CoA transferase: HTY61_08610, HTY61_11440, HTY61_16965.
Glutaryl-CoA => Crotonoyl-CoA. Glutaryl-CoA + Electron-transferring flavoprotein <=> Crotonoyl-CoA + Reduced electron-transferring flavoprotein + CO2 (R02488, EC 1.3.8.6). Catalysed by glutaryl-CoA dehydrogenase: HTY61_03270, HTY61_16960, HTY61_17820.
Crotonoyl-CoA => (S)-3-Hydroxybutanoyl-CoA. (S)-3-Hydroxybutanoyl-CoA <=> Crotonoyl-CoA + H2O (R03026, EC 4.2.1.17). Catalysed by enoyl-CoA hydratase: HTY61_00170, HTY61_14170; 3-hydroxyacyl-CoA dehydrogenase / enoyl-CoA hydratase / 3-hydroxybutyryl-CoA epimerase: HTY61_13170.
(S)-3-Hydroxybutanoyl-CoA <=> Acetoacetyl-CoA. (S)-3-Hydroxybutanoyl-CoA + NAD+ <=> Acetoacetyl-CoA + NADH + H+ (R01975, EC 1.1.1.35). Catalysed by 3-hydroxyacyl-CoA dehydrogenase / enoyl-CoA hydratase / 3-hydroxybutyryl-CoA epimerase: HTY61_13170.
Acetoacetyl-CoA => Acetyl-CoA. 2 Acetyl-CoA <=> CoA + Acetoacetyl-CoA (R00238, EC 2.3.1.9). Catalysed by acetyl-CoA C-acetyltransferase: HTY61_00410, HTY61_07410, HTY61_13160, HTY61_17455.
L-Lysine <=> D-Lysine (R00460, EC 5.1.1.10). Catalysed by amino-acid racemase: HTY61_16785.
D-Lysine <=> 6-Amino-2-oxohexanoate (R13034). Catalysed by D-lysine oxidase: HTY61_16955.
[Dihydrolipoyllysine-residue succinyltransferase] S-glutaryldihydrolipoyllysine => Glutaryl-CoA. Glutaryl-CoA + Enzyme N6-(dihydrolipoyl)lysine <=> CoA + [Dihydrolipoyllysine-residue succinyltransferase] S-glutaryldihydrolipoyllysine (R02571, EC 2.3.1.61). Catalysed by 2-oxoglutarate dehydrogenase E2 component (dihydrolipoamide succinyltransferase): odhB (HTY61_16595).
Enzyme N6-(dihydrolipoyl)lysine => Enzyme N6-(lipoyl)lysine. Enzyme N6-(dihydrolipoyl)lysine + NAD+ <=> Enzyme N6-(lipoyl)lysine + NADH + H+ (R07618, EC 1.8.1.4). Catalysed by dihydrolipoyl dehydrogenase: lpdA (HTY61_06800), HTY61_16600.
D-Lysine <=> 6-Amino-2-oxohexanoate. D-Lysine + 2-Oxo acid <=> 6-Amino-2-oxohexanoate + D-Amino acid (R02851, EC 2.6.1.21). Catalysed by D-alanine transaminase: HTY61_06735.
4-Trimethylammoniobutanal => 4-Trimethylammoniobutanoate. 4-Trimethylammoniobutanal + NAD+ + H2O <=> 4-Trimethylammoniobutanoate + NADH + H+ (R03283, EC 1.2.1.3). Catalysed by aldehyde dehydrogenase (NAD+): HTY61_05285, HTY61_07475, HTY61_08405, HTY61_12915, HTY61_14255.

This pathway is Lysine degradation - Oricola thermophila.
KEGG pathway orm00310
Class: Metabolism > Amino acid metabolism
